Folate Metabolism in Geobacter lovleyi SZ
Subsystem of EMBL GEMs Geobacter lovleyi SZ, a genome-scale metabolic model of Geobacter lovleyi SZ. It holds 4 reactions and 2 genes.
The model file names no subsystems; reactions are grouped by the subsystem or pathway that their identifiers have in BiGG, VMH, KEGG or MetaCyc, so a group may be only a fragment of its pathway.

reaction | equation | compartment | EC | gene rule | PMID
AKP1: Alkaline phosphatase  Dihydroneopterin | 2-Amino-4-hydroxy-6-(erythro-1,2,3-trihydroxypropyl)dihydropteridine triphosphate + 3 H2O => Dihydroneopterin + 2 H+ + 3 Phosphate | cytosol | 3.1.3.1 | WP_012468679.1 | -
GCALDD: Glycolaldehyde dehydrogenase | Glycolaldehyde + H2O + NAD+ => Glycolate + 2 H+ + NADH | cytosol | 1.2.1.21 | - | -
MTHFD: Methylenetetrahydrofolate dehydrogenase (NADP) | 5,10-Methylenetetrahydrofolate + NADP+ <=> 5,10-Methenyltetrahydrofolate + NADPH | cytosol | 1.5.1.5 | WP_012468592.1 | -
MTHFC: Methenyltetrahydrofolate cyclohydrolase | H2O + 5,10-Methenyltetrahydrofolate <=> 10-Formyltetrahydrofolate + H+ | cytosol | 3.5.4.9 | WP_012468592.1 | -